Riboflavin metabolism - Glarea lozoyensis
KEGG pathway glz00740
Organism: Glarea lozoyensis (Eukaryotes > Fungi > Ascomycetes > Leotiomycetes)
The steps and any description are KEGG's general ones. This genome's genes are matched to them by orthology.
Class: Metabolism > Metabolism of cofactors and vitamins

Riboflavin biosynthesis, fungi, GTP => riboflavin/FMN/FAD (module M00911, partly present)
Step 1: GTP => 2,5-Diamino-6-(5-phospho-D-ribosylamino)pyrimidin-4(3H)-one. GTP + 4 H2O <=> Formate + 2,5-Diamino-6-(5-phospho-D-ribosylamino)pyrimidin-4(3H)-one + 2 Orthophosphate (R00425, EC 3.5.4.25). Catalysed by GTP cyclohydrolase II: GLAREA_03174.
Step 2: 2,5-Diamino-6-(5-phospho-D-ribosylamino)pyrimidin-4(3H)-one => 2,5-Diamino-6-(5-phospho-D-ribitylamino)pyrimidin-4(3H)-one. 2,5-Diamino-6-(5-phospho-D-ribosylamino)pyrimidin-4(3H)-one + NADH + H+ <=> 2,5-Diamino-6-(5-phospho-D-ribitylamino)pyrimidin-4(3H)-one + NAD+ (R09375, EC 1.1.1.302). Catalysed by 2,5-diamino-6-(ribosylamino)-4(3H)-pyrimidinone 5'-phosphate reductase: GLAREA_08672. Alternatively: 2,5-Diamino-6-(5-phospho-D-ribosylamino)pyrimidin-4(3H)-one + NADPH + H+ <=> 2,5-Diamino-6-(5-phospho-D-ribitylamino)pyrimidin-4(3H)-one + NADP+ (R09376, EC 1.1.1.302). Catalysed by 2,5-diamino-6-(ribosylamino)-4(3H)-pyrimidinone 5'-phosphate reductase: GLAREA_08672.
Step 3: 2,5-Diamino-6-(5-phospho-D-ribitylamino)pyrimidin-4(3H)-one => 5-Amino-6-(5'-phospho-D-ribitylamino)uracil. Reaction R09377. No gene is listed for this step.
Step 4: 5-Amino-6-(5'-phospho-D-ribitylamino)uracil => 5-Amino-6-(1-D-ribitylamino)uracil. Reaction R07280. No gene is listed for this step.
Step 5: New starting compound: D-Ribulose 5-phosphate => L-3,4-Dihydroxybutan-2-one 4-phosphate. D-Ribulose 5-phosphate <=> L-3,4-Dihydroxybutan-2-one 4-phosphate + Formate (R07281, EC 4.1.99.12). Catalysed by 3,4-dihydroxy 2-butanone 4-phosphate synthase: GLAREA_04559.
Step 6: 5-Amino-6-(1-D-ribitylamino)uracil + L-3,4-Dihydroxybutan-2-one 4-phosphate => 6,7-Dimethyl-8-(D-ribityl)lumazine. 5-Amino-6-(1-D-ribitylamino)uracil + L-3,4-Dihydroxybutan-2-one 4-phosphate <=> 6,7-Dimethyl-8-(D-ribityl)lumazine + 2 H2O + Orthophosphate (R04457, EC 2.5.1.78). Catalysed by 6,7-dimethyl-8-ribityllumazine synthase: GLAREA_00441.
Step 7: 6,7-Dimethyl-8-(D-ribityl)lumazine => Riboflavin. 2 6,7-Dimethyl-8-(D-ribityl)lumazine <=> Riboflavin + 5-Amino-6-(1-D-ribitylamino)uracil (R00066, EC 2.5.1.9). Catalysed by riboflavin synthase: GLAREA_02774.
Step 8: Riboflavin => FMN. ATP + Riboflavin <=> ADP + FMN (R00549, EC 2.7.1.26). Catalysed by riboflavin kinase: GLAREA_01311.
Step 9: FMN => FAD. ATP + FMN <=> Diphosphate + FAD (R00161, EC 2.7.7.2). Catalysed by FAD synthetase: GLAREA_08173.

Further reactions
* FMN => Riboflavin. FMN + H2O <=> Riboflavin + Orthophosphate (R00548, EC 3.1.3.2). Catalysed by acid phosphatase: GLAREA_13098; low molecular weight phosphotyrosine protein phosphatase: GLAREA_09717.
* Dimethylallyl diphosphate => Dimethylallyl phosphate. Dimethylallyl diphosphate + H2O <=> Dimethylallyl phosphate + Orthophosphate (R12896, EC 3.6.1.-). Catalysed by ADP-ribose diphosphatase: GLAREA_02825.
